Gluconeogenesis in Paramicrobacterium agarici

Class: Carbohydrate biosynthesis. Proteins placed by automatic annotation (unreviewed entries).

Member: phosphoenolpyruvate carboxykinase (GTP) (EC 4.1.1.32). Genes: pckG (ATJ78_1690, A0A2A9DVX4)
  oxaloacetate + GTP = phosphoenolpyruvate + GDP + CO2 [RHEA:10388]
Member: fructose-bisphosphatase (EC 3.1.3.11). Genes: ATJ78_2720 (A0A2A9DZI3), ATJ78_2721 (A0A2A9E0J5)
  beta-D-fructose 1,6-bisphosphate + H2O = beta-D-fructose 6-phosphate + phosphate [RHEA:11064]
Member: triose-phosphate isomerase (EC 5.3.1.1). Genes: ATJ78_1116 (A0A2A9DW20), tpiA (ATJ78_2332, A0A2A9DYC8), ATJ78_2960 (A0A2A9DYU0)
  D-glyceraldehyde 3-phosphate = dihydroxyacetone phosphate [RHEA:18585]
Member: pyruvate carboxylase (EC 6.4.1.1). Genes: ATJ78_2439 (A0A2A9DYS9)
  hydrogencarbonate + pyruvate + ATP = oxaloacetate + ADP + phosphate + H(+) [RHEA:20844]
